Organism: Marinobacter litoralis. Proteins placed by automatic annotation (unreviewed entries).

Member: 6-carboxytetrahydropterin synthase (EC 4.1.2.50). Genes: DOQ08_00618 (A0A3M2RKR5)
  7,8-dihydroneopterin 3'-triphosphate + H2O = 6-carboxy-5,6,7,8-tetrahydropterin + triphosphate + acetaldehyde + 2 H(+) [RHEA:27966]
Member: 7-carboxy-7-deazaguanine synthase (EC 4.3.99.3). Genes: queE (DOQ08_02279, A0A3M2RCS8)
  6-carboxy-5,6,7,8-tetrahydropterin + H(+) = 7-carboxy-7-carbaguanine + NH4(+) [RHEA:27974]
Member: 7-cyano-7-deazaguanine synthase (EC 6.3.4.20). Genes: queC (DOQ08_02280, A0A3M2RBY8)
  7-carboxy-7-carbaguanine + NH4(+) + 2 ATP = 7-cyano-7-carbaguanine + 2 AMP + 2 diphosphate + 2 H(+) [RHEA:27982]

Pathway: 7-cyano-7-deazaguanine biosynthesis (purine metabolism) in Marinobacter litoralis.
